MapMan bin: Coenzyme metabolism > pyridoxalphosphate biosynthesis
Species: Zostera marina
Database: MapMan bin assignment (PLAZA 5.0)
Identifier: 7.7
Parent bin: Coenzyme metabolism
Child terms with annotated genes: Coenzyme metabolism > pyridoxalphosphate biosynthesis > pyridoxal 5'-phosphate synthase complex (3); Coenzyme metabolism > pyridoxalphosphate biosynthesis > salvage biosynthetic pathway (1)

Coenzyme metabolism > pyridoxalphosphate biosynthesis > pyridoxal 5'-phosphate synthase complex (3):
Zosma02g03310, Zosma04g06170, Zosma06g27630

Coenzyme metabolism > pyridoxalphosphate biosynthesis > salvage biosynthetic pathway (1):
Zosma05g32420
